Formaldehyde assimilation via RuMP pathway in Paenibacillus riograndensis

Class: One-carbon metabolism. Proteins placed by automatic annotation (unreviewed entries).

Sub-pathway: D-fructose 6-phosphate from D-ribulose 5-phosphate and formaldehyde
Step 1 of 2: 3-hexulose-6-phosphate synthase (EC 4.1.2.43). Genes: AMQ84_30560 (A0A132TDD8)
  D-ribulose 5-phosphate + formaldehyde = D-arabino-hex-3-ulose 6-phosphate [RHEA:25201]
